Drug metabolism in Felis catus (part 1 of 3)
Subsystem of 9685 (GEMsforTrophicLevels), a genome-scale metabolic model of Felis catus. It holds 527 reactions and 38 genes.

1. uptake of 1-OH-midazolam-glucuronide into hepatocytes (1HMDZGLUChc)
   1'-OH-midazolam-glucuronide [extracellular] ⇌ 1'-OH-midazolam-glucuronide [cytosol]
   Evidence: PMID 17498391

2. 1HMDGLUCitr
   1'-OH-midazolam-glucuronide [endoplasmic reticulum] ⇌ 1'-OH-midazolam-glucuronide [cytosol]

3. beta oxidation of 3-S-hydroxy-pravastatin-CoA to tatranor-CoA derivative in hepatocytes, mitochondria (3HPVSTETCOAhcm), EC 1.3.99.-, 4.2.1.17, 1.1.1.211, 2.3.1.16
   2 CoA + 2 FAD + 2 H2O + 2 NAD+ + 3'-S-hydroxy-pravastatin-CoA → 2 acetyl-CoA + 2 FADH2 + 2 H+ + 2 NADH + O2 + 3'-S-hydroxy-pravastatin-tetranor-CoA  (mitochondria)
   Genes: ENSFCAG00000002826 or ENSFCAG00000014933 or ENSFCAG00000014934
   Evidence: PMID 1680649

4. 3HPVSTETCOAitm
   3'-S-hydroxy-pravastatin-tetranor-CoA [mitochondria] ⇌ 3'-S-hydroxy-pravastatin-tetranor-CoA [cytosol]

5. 3HPVSTETCOAitx
   3'-S-hydroxy-pravastatin-tetranor-CoA [peroxisome] ⇌ 3'-S-hydroxy-pravastatin-tetranor-CoA [cytosol]

6. 3HPVSTEThc
   H2O + 3'-S-hydroxy-pravastatin-tetranor-CoA → CoA + H+ + 3'-S-hydroxy-pravastatin-tetranor  (cytosol)

7. efflux of 3-S-hydroxy-pravastatin-tetranor into bile (3HPVSTETteb)
   ATP [cytosol] + H2O [cytosol] + 3'-S-hydroxy-pravastatin-tetranor [cytosol] → ADP [cytosol] + H+ [cytosol] + Pi [cytosol] + 3'-S-hydroxy-pravastatin-tetranor [extracellular]
   Genes: ENSFCAG00000006114 or ENSFCAG00000014380
   Evidence: PMID 16714062, 17177112

8. exit of 3-S-hydroxy-pravastatin-tetranor into hepatic vein (3HPVSTETtev)
   3'-S-hydroxy-pravastatin-tetranor [cytosol] ⇌ 3'-S-hydroxy-pravastatin-tetranor [extracellular]
   Evidence: PMID 1680649, 11192473, 9804052, 16714062, 18563955

9. formation of 3-methoxy-acetaminophen in hepatocytes (3MEACMPhc)
   SAM + 3-hydroxy-acetaminophen → H+ + SAH + 3-methoxy-acetaminophen  (cytosol)
   Evidence: PMID 6705983, 3936286, 12418493

10. sulphation of 3-methoxy-acetaminophen in hepatocytes (S3MEACMPhc)
   PAPS + SAH + 3-methoxy-acetaminophen → PAP + SAM + sulphate-conjugate-3-methoxy-acetaminophen  (cytosol)
   Evidence: PMID 1026559, 11215692

11. PAPitr
   PAP [endoplasmic reticulum] ⇌ PAP [cytosol]

12. efflux of sulphate-conjugate-3-methoxy-acetaminophen into hepatic vein (S3MEACMPtev)
   ATP [cytosol] + H2O [cytosol] + sulphate-conjugate-3-methoxy-acetaminophen [cytosol] → ADP [cytosol] + H+ [cytosol] + Pi [cytosol] + sulphate-conjugate-3-methoxy-acetaminophen [extracellular]
   Evidence: PMID 1026559, 11215692

13. 3MEACMPitr
   3-methoxy-acetaminophen [cytosol] ⇌ 3-methoxy-acetaminophen [endoplasmic reticulum]

14. glucuronidation of 3-methoxy-acetaminophen in hepatocytes (GLC3MEACPhr), EC 2.4.1.17
   SAH + UDP-glucuronate + 3-methoxy-acetaminophen → SAM + UDP + glucuronide-conjugate of 3-methoxy-acetaminophen  (endoplasmic reticulum)
   Genes: ENSFCAG00000009700
   Evidence: PMID 1026559, 11215692

15. GLC3MEACPitr
   glucuronide-conjugate of 3-methoxy-acetaminophen [cytosol] ⇌ glucuronide-conjugate of 3-methoxy-acetaminophen [endoplasmic reticulum]

16. efflux of 3-OH-acetaminophen into hepatic vein (3OHACMPtev)
   ATP [cytosol] + H2O [cytosol] + 3-hydroxy-acetaminophen [cytosol] → ADP [cytosol] + H+ [cytosol] + Pi [cytosol] + 3-hydroxy-acetaminophen [extracellular]
   Evidence: PMID 1026559, 11215692

17. oxidation of 3-alpha-iso-pravastatin to 5,6-epoxy-3-alpha-iso-pravastatin in hepatocytes (56EPPVShc), EC 1.14.13.-
   H+ + NADPH + O2 + 3-alpha-iso-pravastatin → H2O + NADP+ + 5,6-epoxy-3-alpha-iso-pravastatin  (endoplasmic reticulum)
   Genes: ENSFCAG00000023135 or ENSFCAG00000040455 or ENSFCAG00000046713
   Evidence: PMID 9929499, 1680649, 9804052, 11192474

18. 56EPPVSitr
   5,6-epoxy-3-alpha-iso-pravastatin [endoplasmic reticulum] ⇌ 5,6-epoxy-3-alpha-iso-pravastatin [cytosol]

19. efflux of 5,6-epoxy-3-alpha-iso-pravastatin into bile (56EPPVSteb)
   ATP [cytosol] + H2O [cytosol] + 5,6-epoxy-3-alpha-iso-pravastatin [cytosol] → ADP [cytosol] + H+ [cytosol] + Pi [cytosol] + 5,6-epoxy-3-alpha-iso-pravastatin [extracellular]
   Genes: ENSFCAG00000006114 or ENSFCAG00000014380
   Evidence: PMID 16714062, 17177112

20. exit of 5,6-epoxy-3-alpha-iso-pravastatin into hepatic vein (56EPPVStev)
   5,6-epoxy-3-alpha-iso-pravastatin [cytosol] ⇌ 5,6-epoxy-3-alpha-iso-pravastatin [extracellular]
   Evidence: PMID 1680649, 11192473, 9804052, 16714062, 18563955

21. exit of 5-hydroxy-fluvastatin-glucuronide into hepatic vein for excretion in urine (5OHFVSGLUtev)
   5-hydroxy-fluvastatin-glucuronide [cytosol] ⇌ 5-hydroxy-fluvastatin-glucuronide [extracellular]
   Evidence: PMID 8104114, 11368292

22. conversion of 6-beta-carboxy simvastatin lactone to acid form (6CSMVACIDhep), EC 3.1.1.2
   H2O + 6'-beta-carboxy-simvastatin-lactone form → H+ + 6'-beta-carboxy-simvastatin-acid form  (cytosol)
   Genes: ENSFCAG00000008297
   Evidence: PMID 1976071, 9321523

23. efflux of 6-beta-carboxy-simvastatin-acid form into bile (6CSMVACIDteb)
   ATP [cytosol] + H2O [cytosol] + 6'-beta-carboxy-simvastatin-acid form [cytosol] → ADP [cytosol] + H+ [cytosol] + Pi [cytosol] + 6'-beta-carboxy-simvastatin-acid form [extracellular]
   Evidence: PMID 19482594, 16321621, 15497697

24. uptake of 6-beta-hydroxy-lovastatin by hepatocytes (6HLVSTthep)
   6'-beta-hydroxy-lovastatin lactone form [extracellular] ⇌ 6'-beta-hydroxy-lovastatin lactone form [cytosol]
   Evidence: PMID 16714062, 19785645

25. conversion of lactone form of 6-beta-hydroxy-lovastatin to acid form (6HLVSTAChep), EC 3.1.1.2
   H2O + 6'-beta-hydroxy-lovastatin lactone form → H+ + 6'-beta-hydroxy-lovastatin-acid form  (cytosol)
   Genes: ENSFCAG00000008297
   Evidence: PMID 7905377

26. acid catalyzed rearrangement of 6-beta-hydroxy-lovastatin-acid form (ISOLVSTAChep)
   6'-beta-hydroxy-lovastatin-acid form → 3'-hydroxy-iso-delta-4',5'-hydroxy acid form of lovastatin  (cytosol)
   Evidence: PMID 7905377

27. 6HLVSTACIDitr
   6'-beta-hydroxy-lovastatin-acid form [endoplasmic reticulum] ⇌ 6'-beta-hydroxy-lovastatin-acid form [cytosol]

28. 6HLVSTitr
   6'-beta-hydroxy-lovastatin lactone form [endoplasmic reticulum] ⇌ 6'-beta-hydroxy-lovastatin lactone form [cytosol]

29. conversion of 6-beta-hydroxy-methyl simvastatin lactone to acid form (6HMSMVACIDhep), EC 3.1.1.2
   H2O + 6'-beta-hydroxy-methyl-simvastatin-lactone form → H+ + 6'-beta-hydroxy-methyl-simvastatin-acid form  (cytosol)
   Genes: ENSFCAG00000008297
   Evidence: PMID 1976071, 9321523

30. efflux of 6-beta-hydroxy-methyl-simvastatin-acid into bile (6HMSMVACIDteb)
   ATP [cytosol] + H2O [cytosol] + 6'-beta-hydroxy-methyl-simvastatin-acid form [cytosol] → ADP [cytosol] + H+ [cytosol] + Pi [cytosol] + 6'-beta-hydroxy-methyl-simvastatin-acid form [extracellular]
   Evidence: PMID 19482594, 16321621, 15497697

31. uptake of 6-exomethylene-lovastatin by hepatocytes (6MELVSTthep)
   6'-exomethylene-lovastatin lactone form [extracellular] ⇌ 6'-exomethylene-lovastatin lactone form [cytosol]
   Evidence: PMID 16714062, 19785645

32. conversion of lactone form of 6-exomethylene-lovastatin to acid form (6MELACAChep), EC 3.1.1.2
   H2O + 6'-exomethylene-lovastatin lactone form → H+ + 6'-exomethylene-lovastatin-acid form  (cytosol)
   Genes: ENSFCAG00000008297
   Evidence: PMID 9929499, 15772423, 1929403

33. 6MELVACIDitr
   6'-exomethylene-lovastatin-acid form [endoplasmic reticulum] ⇌ 6'-exomethylene-lovastatin-acid form [cytosol]

34. 6MELVSTitr
   6'-exomethylene-lovastatin lactone form [endoplasmic reticulum] ⇌ 6'-exomethylene-lovastatin lactone form [cytosol]

35. exit of 6-hydroxy-fluvastatin-glucuronide into hepatic vein for excretion in urine (6OHFVSGLUtev)
   6-hydroxy-fluvastatin-glucuronide [cytosol] ⇌ 6-hydroxy-fluvastatin-glucuronide [extracellular]
   Evidence: PMID 8104114, 11368292

36. efflux of 6-hydroxy-fluvastatin into bile for excretion into faeces (6OHFVSteb)
   ATP [cytosol] + H2O [cytosol] + 6-hydroxy-fluvastatin [cytosol] → ADP [cytosol] + H+ [cytosol] + Pi [cytosol] + 6-hydroxy-fluvastatin [extracellular]
   Evidence: PMID 16046661, 16026004, 11368292

37. glucuronidation of 7-beta-OH-gliclazide-glucuronide in hepatocytes (7BHGLZGLChr)
   UDP-glucuronate + 7-beta-OH-gliclazide → H+ + UDP + 7-beta-OH-gliclazide-glucuronide  (endoplasmic reticulum)
   Evidence: PMID 3984386

38. 7BHGLZGLCitr
   7-beta-OH-gliclazide-glucuronide [endoplasmic reticulum] ⇌ 7-beta-OH-gliclazide-glucuronide [cytosol]

39. excretion of 7-beta-OH-gliclazide-glucuronide into bile (7BHGLZGLCABCt)
   ATP [cytosol] + H2O [cytosol] + 7-beta-OH-gliclazide-glucuronide [cytosol] → ADP [cytosol] + H+ [cytosol] + Pi [cytosol] + 7-beta-OH-gliclazide-glucuronide [extracellular]
   Evidence: PMID 1794262

40. excretion of 7-beta-OH-gliclazide-glucuronide into hepatic vein (7BHGLZGLCtev)
   7-beta-OH-gliclazide-glucuronide [cytosol] ⇌ 7-beta-OH-gliclazide-glucuronide [extracellular]
   Evidence: PMID 8825191

41. oxidation of 3-alpha-iso-pravastatin to 7-hydroxy-3-alpha-iso-pravastatin in hepatocytes (7HPVShc), EC 1.14.13.-
   H+ + NADPH + O2 + 3-alpha-iso-pravastatin → H2O + NADP+ + 7-hydroxy-3-alpha-iso-pravastatin  (endoplasmic reticulum)
   Genes: ENSFCAG00000023135 or ENSFCAG00000040455 or ENSFCAG00000046713
   Evidence: PMID 9929499, 1680649, 9804052, 11192474

42. 7HPVSitr
   7-hydroxy-3-alpha-iso-pravastatin [endoplasmic reticulum] ⇌ 7-hydroxy-3-alpha-iso-pravastatin [cytosol]

43. efflux of 7-hydroxy-3-alpha-iso-pravastatin into bile (7HPVSteb)
   ATP [cytosol] + H2O [cytosol] + 7-hydroxy-3-alpha-iso-pravastatin [cytosol] → ADP [cytosol] + H+ [cytosol] + Pi [cytosol] + 7-hydroxy-3-alpha-iso-pravastatin [extracellular]
   Genes: ENSFCAG00000006114 or ENSFCAG00000014380
   Evidence: PMID 16714062, 17177112

44. exit of 7-hydroxy-3-alpha-iso-pravastatin into hepatic vein (7HPVStev)
   7-hydroxy-3-alpha-iso-pravastatin [cytosol] ⇌ 7-hydroxy-3-alpha-iso-pravastatin [extracellular]
   Evidence: PMID 1680649, 11192473, 9804052, 16714062, 18563955

45. uptake of allopurinol by the enterocytes (ALLOP2tu)
   H+ [extracellular] + allopurinol [extracellular] → H+ [cytosol] + allopurinol [cytosol]
   Genes: ENSFCAG00000010701
   Evidence: PMID 17655371

46. oxidation of allopurinol to oxypurinol in hepatocytes (ALLOPOXDhep), EC 1.17.3.2, 1.2.3.1
   H2O + O2 + allopurinol → H2O2 + oxypurinol  (cytosol)
   Genes: ENSFCAG00000004557 or ENSFCAG00000049263
   Evidence: PMID 17655371

47. conjugation of oxypurinol to oxypurinol-1-riboside (OXYP1CONJ)
   oxypurinol + udp-ribose → H+ + UDP + oxypurinol-1-riboside  (cytosol)
   Evidence: PMID 17655371

48. release of oxypurinol-1-riboside into hepatic vein (OXYPR1tehv)
   oxypurinol-1-riboside [cytosol] ⇌ oxypurinol-1-riboside [extracellular]
   Evidence: PMID 17655371

49. conjugation of oxypurinol to oxypurinol-7-riboside (OXYP2CONJ)
   oxypurinol + udp-ribose → H+ + UDP + oxypurinol-7-riboside  (cytosol)
   Evidence: PMID 17655371

50. release of oxypurinol-7-riboside into hepatic vein (OXYPR7tehv)
   oxypurinol-7-riboside [cytosol] ⇌ oxypurinol-7-riboside [extracellular]
   Evidence: PMID 17655371

51. uptake of oxypurinol by hepatocytes (OXYPthc)
   oxypurinol [extracellular] ⇌ oxypurinol [cytosol]
   Genes: ENSFCAG00000009724
   Evidence: PMID 17655371

52. release of oxypurinol into portal blood (OXYPtepv)
   H+ [cytosol] + oxypurinol [cytosol] ⇌ H+ [extracellular] + oxypurinol [extracellular]
   Evidence: PMID 17655371

53. uptake of allopurinol by the hepatocytes (ALLOPtepvb)
   allopurinol [extracellular] ⇌ allopurinol [cytosol]
   Genes: ENSFCAG00000009724
   Evidence: PMID 17655371

54. uptake of acetaminophen by enterocytes (ACMPdt)
   acetaminophen/paracetamol [extracellular] ⇌ acetaminophen/paracetamol [cytosol]
   Evidence: PMID 8165189, 34689

55. sulphation of acetaminophen in hepatocytes (ACMPShc), EC 2.8.2.1
   PAPS + acetaminophen/paracetamol → H+ + PAP + sulphate-conjugate-acetaminophen  (cytosol)
   Genes: ENSFCAG00000034736 or ENSFCAG00000052457
   Evidence: PMID 2088871, 11535246, 9194521, 11215692

56. efflux of acetaminophen-sulphate into hepatic vein (SULPACMPtev)
   ATP [cytosol] + H2O [cytosol] + sulphate-conjugate-acetaminophen [cytosol] → ADP [cytosol] + H+ [cytosol] + Pi [cytosol] + sulphate-conjugate-acetaminophen [extracellular]
   Genes: ENSFCAG00000009172 or ENSFCAG00000012340
   Evidence: PMID 17640958

57. ACMPitr
   acetaminophen/paracetamol [cytosol] ⇌ acetaminophen/paracetamol [endoplasmic reticulum]

58. oxidation of acetaminophen to 3-OH-acetaminophen in hepatocytes (3OHACMPhr), EC 1.14.13.-
   H+ + NADPH + O2 + acetaminophen/paracetamol → H2O + NADP+ + 3-hydroxy-acetaminophen  (endoplasmic reticulum)
   Genes: ENSFCAG00000008557 or ENSFCAG00000013762 or ENSFCAG00000040403 or ENSFCAG00000047986
   Evidence: PMID 11095574

59. 3OHACMPitr
   3-hydroxy-acetaminophen [cytosol] ⇌ 3-hydroxy-acetaminophen [endoplasmic reticulum]

60. glucuronidation of acetaminophen in hepatocytes (ACMPGLUChr), EC 2.4.1.17
   UDP-glucuronate + acetaminophen/paracetamol → H+ + UDP + Acetaminophen glucuronide  (endoplasmic reticulum)
   Genes: ENSFCAG00000009700
   Evidence: PMID 11714888, 11215692

61. ACMPGLUitr
   Acetaminophen glucuronide [endoplasmic reticulum] ⇌ Acetaminophen glucuronide [cytosol]

62. efflux of acetaminophen-glucuronide-conjugate from enterocytes into portal blood (ACMPGLUtep)
   ATP [cytosol] + H2O [cytosol] + Acetaminophen glucuronide [cytosol] → ADP [cytosol] + H+ [cytosol] + Pi [cytosol] + Acetaminophen glucuronide [extracellular]
   Genes: ENSFCAG00000012340

63. uptake of acetaminophen-glucuronide-conjugate by the hepatocytes (ACMPGLUthc)
   ATP [cytosol] + H2O [cytosol] + Acetaminophen glucuronide [extracellular] → ADP [cytosol] + H+ [cytosol] + Pi [cytosol] + Acetaminophen glucuronide [cytosol]
   Genes: ENSFCAG00000012340

64. NAPQIhr
   H+ + NADPH + O2 + acetaminophen/paracetamol → 2 H2O + NADP+ + NAPQI  (endoplasmic reticulum)

65. TMACMPhr
   5 H+ + 6 NADPH + O2 + SAM + NAPQI + PAPS → 5 H2O + 6 NADP+ + SAH + thiomethyl-conjugate-acetaminophen + PAP  (endoplasmic reticulum)

66. glucuronidation of thiomethyl-acetaminophen conjugate in hepatocytes (GTACMPhr)
   UDP-glucuronate + thiomethyl-conjugate-acetaminophen → H+ + UDP + glucuronide-thiomethyl-acetaminophen conjugate  (endoplasmic reticulum)
   Evidence: PMID 1026559

67. GTACMPitr
   glucuronide-thiomethyl-acetaminophen conjugate [cytosol] ⇌ glucuronide-thiomethyl-acetaminophen conjugate [endoplasmic reticulum]

68. formation of thiomethyl-sulphoxide-conjugate of acetaminophen in hepatocytes (THSACMPhr)
   H+ + NADPH + O2 + thiomethyl-conjugate-acetaminophen → H2O + NADP+ + thiomethyl-sulphoxide-conjugate-acetaminophen  (endoplasmic reticulum)
   Evidence: PMID 11215692

69. glucuronidation of thiomethyl-sulphoxide-conjugate of acetaminophen in hepatocytes (TSACMGLUChr)
   UDP-glucuronate + thiomethyl-sulphoxide-conjugate-acetaminophen → H+ + UDP + thiomethyl-sulphoxide-acetaminophen-glucuronide  (endoplasmic reticulum)
   Evidence: PMID 1026559

70. TSACMGLUCitr
   thiomethyl-sulphoxide-acetaminophen-glucuronide [cytosol] ⇌ thiomethyl-sulphoxide-acetaminophen-glucuronide [endoplasmic reticulum]

71. THSACMPitr
   thiomethyl-sulphoxide-conjugate-acetaminophen [endoplasmic reticulum] ⇌ thiomethyl-sulphoxide-conjugate-acetaminophen [cytosol]

72. sulphation of thiomethyl-sulphoxide-conjugate of acetaminophen in hepatocytes (TSACMSULhc)
   PAPS + thiomethyl-sulphoxide-conjugate-acetaminophen → H+ + PAP + thiomethyl-sulphoxide-acetaminophen-sulphate  (cytosol)
   Evidence: PMID 1026559

73. efflux of thiomethyl-sulphoxide-acetaminophen-sulphate into hepatic vein (TSACMSULtev)
   ATP [cytosol] + H2O [cytosol] + thiomethyl-sulphoxide-acetaminophen-sulphate [cytosol] → ADP [cytosol] + H+ [cytosol] + Pi [cytosol] + thiomethyl-sulphoxide-acetaminophen-sulphate [extracellular]
   Evidence: PMID 1026559, 11215692

74. TMACMPitr
   thiomethyl-conjugate-acetaminophen [endoplasmic reticulum] ⇌ thiomethyl-conjugate-acetaminophen [cytosol]

75. sulphation of thiomethyl-acetaminophen conjugate in hepatocytes (STACMPhc)
   PAPS + thiomethyl-conjugate-acetaminophen → H+ + PAP + sulphate-conjugate of thiomethyl-acetaminophen  (cytosol)
   Evidence: PMID 1026559

76. efflux of sulphate-thiomethyl-acetaminophen conjugate into hepatic vein (STACMPtev)
   ATP [cytosol] + H2O [cytosol] + sulphate-conjugate of thiomethyl-acetaminophen [cytosol] → ADP [cytosol] + H+ [cytosol] + Pi [cytosol] + sulphate-conjugate of thiomethyl-acetaminophen [extracellular]
   Evidence: PMID 1026559, 11215692

77. uptake of acetaminophen by the hepatocytes (ACMPthc)
   ATP [cytosol] + H2O [cytosol] + acetaminophen/paracetamol [extracellular] → ADP [cytosol] + H+ [cytosol] + Pi [cytosol] + acetaminophen/paracetamol [cytosol]
   Genes: ENSFCAG00000012340

78. uptake of allopurinol by the enterocytes (ALLOP1tu)
   Na+ [extracellular] + allopurinol [extracellular] → Na+ [cytosol] + allopurinol [cytosol]
   Genes: ENSFCAG00000010701 or ENSFCAG00000013601
   Evidence: PMID 14625347, 17722647

79. efflux of AM1Ac-cyclosporine into hepatic vein (AM1ACCStev)
   AM1Ac (cyclosporine) [cytosol] ⇌ AM1Ac (cyclosporine) [extracellular]
   Evidence: PMID 1788988, 8361996, 8595701, 3276417

80. efflux of AM1c-glucuronide into bile (AM1CGLCteb)
   ATP [cytosol] + H2O [cytosol] + AM1c-glucuronide (cyclosporine) [cytosol] → ADP [cytosol] + H+ [cytosol] + Pi [cytosol] + AM1c-glucuronide (cyclosporine) [extracellular]
   Evidence: PMID 8361996, 8595701, 3276417, 1788988

81. uptake of atorvastatin by enterocytes by MCT1 (ATVACIDMCTtu)
   H+ [extracellular] + atorvastatin-acid [extracellular] ⇌ H+ [cytosol] + atorvastatin-acid [cytosol]
   Genes: ENSFCAG00000004315
   Evidence: PMID 10751037, 14695265, 9639576

82. uptake of atorvastatin by enterocytes (ATVACIDOATPtu)
   HCO3- [cytosol] + atorvastatin-acid [extracellular] ⇌ HCO3- [extracellular] + atorvastatin-acid [cytosol]
   Genes: ENSFCAG00000011940
   Evidence: PMID 21710988

83. passive diffusion of atorvastatin into enterocytes (ATVACIDtdu)
   atorvastatin-acid [extracellular] ⇌ atorvastatin-acid [cytosol]
   Evidence: PMID 21710988, 14531725

84. lactonization of atorvastatin in hepatocytes (ATVLAChc)
   ATP + atorvastatin-acid → AMP + PPi + atorvastatin-lactone  (cytosol)
   Evidence: PMID 11038166, 14531725, 11950779

85. conversion of lactone to acid form of atorvastatin in hepatocytes (ATVACIDhc), EC 3.1.1.2
   H2O + atorvastatin-lactone → H+ + atorvastatin-acid  (cytosol)
   Genes: ENSFCAG00000008297
   Evidence: PMID 11038166, 14531725, 11950779

86. ATVACIDitr
   atorvastatin-acid [cytosol] ⇌ atorvastatin-acid [endoplasmic reticulum]

87. oxidation of atorvastatin acid to 2-hydroxy-atorvastatin-acid in hepatocytes (2HATVACIDOXDhc), EC 1.14.13.-, 1.14.14.1
   H+ + NADPH + O2 + atorvastatin-acid → H2O + NADP+ + 2-hydroxy-atorvastatin-acid / ortho-hydroxy-atorvastatin acid  (endoplasmic reticulum)
   Genes: ENSFCAG00000023135 or ENSFCAG00000040455 or ENSFCAG00000046713
   Evidence: PMID 14531725, 9804052, 12036392, 15998357, 16388406, 18720283

88. 2HATVACIDitr
   2-hydroxy-atorvastatin-acid / ortho-hydroxy-atorvastatin acid [endoplasmic reticulum] ⇌ 2-hydroxy-atorvastatin-acid / ortho-hydroxy-atorvastatin acid [cytosol]

89. conversion of 2-hydroxy-atorvastatin-acid to its lactone form in hepatocytes (2HATVLAChc)
   ATP + 2-hydroxy-atorvastatin-acid / ortho-hydroxy-atorvastatin acid → AMP + PPi + 2-hydroxy-atorvastatin-lactone / ortho-hydroxy-atorvastatin lactone  (cytosol)
   Evidence: PMID 11038166, 14531725, 11950779

90. conversion of 2-hydroxy-atorvastatin-lactone to its acid form in hepatocytes (2HATVACIDhc), EC 3.1.1.2
   H2O + 2-hydroxy-atorvastatin-lactone / ortho-hydroxy-atorvastatin lactone → H+ + 2-hydroxy-atorvastatin-acid / ortho-hydroxy-atorvastatin acid  (cytosol)
   Genes: ENSFCAG00000008297
   Evidence: PMID 11038166, 14531725, 11950779

91. efflux of 2-hydroxy-atorvastatin-acid into bile (2HATVACIDteb)
   ATP [cytosol] + H2O [cytosol] + 2-hydroxy-atorvastatin-acid / ortho-hydroxy-atorvastatin acid [cytosol] → ADP [cytosol] + H+ [cytosol] + Pi [cytosol] + 2-hydroxy-atorvastatin-acid / ortho-hydroxy-atorvastatin acid [extracellular]
   Genes: ENSFCAG00000014380
   Evidence: PMID 17470524, 16258024

92. efflux of 2-hydroxy-atorvastatin-acid into portal blood (2HATVACIDtep)
   2-hydroxy-atorvastatin-acid / ortho-hydroxy-atorvastatin acid [cytosol] ⇌ 2-hydroxy-atorvastatin-acid / ortho-hydroxy-atorvastatin acid [extracellular]
   Evidence: PMID 14531725, 9804052, 12036392, 18720283

93. uptake of 2-hydroxy-atorvastatin-acid into hepatocytes (2HATVACIDthc)
   HCO3- [cytosol] + 2-hydroxy-atorvastatin-acid / ortho-hydroxy-atorvastatin acid [extracellular] ⇌ HCO3- [extracellular] + 2-hydroxy-atorvastatin-acid / ortho-hydroxy-atorvastatin acid [cytosol]
   Genes: ENSFCAG00000011940 or ENSFCAG00000022935
   Evidence: PMID 21942630

94. uptake of 2-hydroxy-atorvastatin-lactone into hepatocytes (2HATVLACthc)
   HCO3- [cytosol] + 2-hydroxy-atorvastatin-lactone / ortho-hydroxy-atorvastatin lactone [extracellular] ⇌ HCO3- [extracellular] + 2-hydroxy-atorvastatin-lactone / ortho-hydroxy-atorvastatin lactone [cytosol]
   Genes: ENSFCAG00000011940 or ENSFCAG00000022935
   Evidence: PMID 21942630

95. efflux of 2-hydroxy-atorvastatin-lactone into bile (2HATVLACteb)
   ATP [cytosol] + H2O [cytosol] + 2-hydroxy-atorvastatin-lactone / ortho-hydroxy-atorvastatin lactone [cytosol] → ADP [cytosol] + H+ [cytosol] + Pi [cytosol] + 2-hydroxy-atorvastatin-lactone / ortho-hydroxy-atorvastatin lactone [extracellular]
   Genes: ENSFCAG00000014380
   Evidence: PMID 17470524, 16258024

96. efflux of 2-hydroxy-atorvastatin-lactone into portal blood (2HATVLACtep)
   2-hydroxy-atorvastatin-lactone / ortho-hydroxy-atorvastatin lactone [cytosol] ⇌ 2-hydroxy-atorvastatin-lactone / ortho-hydroxy-atorvastatin lactone [extracellular]
   Evidence: PMID 14531725, 9804052, 12036392, 18720283

97. uptake of 3-alpha-5-beta-dihydroxy pravastatin by hepatocytes (35DHPVSthc)
   HCO3- [cytosol] + 3'-alpha,5'beta-dihydroxy-pravastatin / 3'-alpha5'beta6'beta-trihydroxy pravastatin [extracellular] ⇌ HCO3- [extracellular] + 3'-alpha,5'beta-dihydroxy-pravastatin / 3'-alpha5'beta6'beta-trihydroxy pravastatin [cytosol]
   Genes: ENSFCAG00000011940 or ENSFCAG00000022935
   Evidence: PMID 17177112

98. 3-alpha-5-beta-dihydroxy pravastatin exit into portal blood (35DHPVStep)
   3'-alpha,5'beta-dihydroxy-pravastatin / 3'-alpha5'beta6'beta-trihydroxy pravastatin [cytosol] ⇌ 3'-alpha,5'beta-dihydroxy-pravastatin / 3'-alpha5'beta6'beta-trihydroxy pravastatin [extracellular]
   Evidence: PMID 11192473

99. 35DHPVSitr
   3'-alpha,5'beta-dihydroxy-pravastatin / 3'-alpha5'beta6'beta-trihydroxy pravastatin [endoplasmic reticulum] ⇌ 3'-alpha,5'beta-dihydroxy-pravastatin / 3'-alpha5'beta6'beta-trihydroxy pravastatin [cytosol]

100. uptake of 3-hydroxy pravastatin by hepatocytes (3HPVSthc)
   HCO3- [cytosol] + 3'-S-hydroxy-pravastatin [extracellular] ⇌ HCO3- [extracellular] + 3'-S-hydroxy-pravastatin [cytosol]
   Genes: ENSFCAG00000011940 or ENSFCAG00000022935
   Evidence: PMID 17177112

101. efflux of 3-S-hydroxy-pravastatin into bile (3HPVSteb)
   ATP [cytosol] + H2O [cytosol] + 3'-S-hydroxy-pravastatin [cytosol] → ADP [cytosol] + H+ [cytosol] + Pi [cytosol] + 3'-S-hydroxy-pravastatin [extracellular]
   Genes: ENSFCAG00000006114 or ENSFCAG00000014380
   Evidence: PMID 16714062, 17177112

102. 3-hydroxy pravastatin exit into portal blood (3HPVStep)
   3'-S-hydroxy-pravastatin [cytosol] ⇌ 3'-S-hydroxy-pravastatin [extracellular]
   Evidence: PMID 11192473

103. 3HPVSitr
   3'-S-hydroxy-pravastatin [endoplasmic reticulum] ⇌ 3'-S-hydroxy-pravastatin [cytosol]

104. 3HPVSCOAhc
   ATP + CoA + 3'-S-hydroxy-pravastatin → AMP + PPi + 3'-S-hydroxy-pravastatin-CoA  (cytosol)

105. 3HPVSCOAitm
   3'-S-hydroxy-pravastatin-CoA [mitochondria] ⇌ 3'-S-hydroxy-pravastatin-CoA [cytosol]

106. 3HPVSCOAitx
   3'-S-hydroxy-pravastatin-CoA [cytosol] ⇌ 3'-S-hydroxy-pravastatin-CoA [peroxisome]

107. beta oxidation of 3-S-hydroxy-pravastatin-CoA to tetranor-CoA in hepatocytes, peroxisomes (3HPVSTETCOAhcx), EC 1.3.3.6, 4.2.1.17, 1.1.1.35, 2.3.1.16
   2 CoA + 2 H2O + 2 NAD+ + O2 + 3'-S-hydroxy-pravastatin-CoA → 2 acetyl-CoA + 2 H+ + 2 H2O2 + 2 NADH + 3'-S-hydroxy-pravastatin-tetranor-CoA  (peroxisome)
   Genes: ENSFCAG00000005765 or ENSFCAG00000007134 or ENSFCAG00000008425 or ENSFCAG00000012872
   Evidence: PMID 1680649

108. uptake of 3-alpha-iso-pravastatin by hepatocytes (3ISPVSthc)
   HCO3- [cytosol] + 3-alpha-iso-pravastatin [extracellular] ⇌ HCO3- [extracellular] + 3-alpha-iso-pravastatin [cytosol]
   Genes: ENSFCAG00000011940 or ENSFCAG00000022935
   Evidence: PMID 17177112

109. efflux of 3-alpha-iso-pravastatin into bile (3ISPVSteb)
   ATP [cytosol] + H2O [cytosol] + 3-alpha-iso-pravastatin [cytosol] → ADP [cytosol] + H+ [cytosol] + Pi [cytosol] + 3-alpha-iso-pravastatin [extracellular]
   Genes: ENSFCAG00000006114 or ENSFCAG00000014380
   Evidence: PMID 16714062, 17177112

110. 3-alpha-iso-pravastatin exit into portal blood (3ISPVStep)
   3-alpha-iso-pravastatin [cytosol] ⇌ 3-alpha-iso-pravastatin [extracellular]
   Evidence: PMID 11192473

111. 3ISPVSitr
   3-alpha-iso-pravastatin [endoplasmic reticulum] ⇌ 3-alpha-iso-pravastatin [cytosol]

112. uptake of 4-hydroxy-atorvastatin-acid into hepatocytes (4HATVACIDthc)
   HCO3- [cytosol] + 4-hydroxy-atorvastatin-acid / para-hydroxy-atorvastatin acid [extracellular] ⇌ HCO3- [extracellular] + 4-hydroxy-atorvastatin-acid / para-hydroxy-atorvastatin acid [cytosol]
   Genes: ENSFCAG00000011940 or ENSFCAG00000022935
   Evidence: PMID 21942630

113. efflux of 4-hydroxy-atorvastatin-acid into bile (4HATVACIDteb)
   ATP [cytosol] + H2O [cytosol] + 4-hydroxy-atorvastatin-acid / para-hydroxy-atorvastatin acid [cytosol] → ADP [cytosol] + H+ [cytosol] + Pi [cytosol] + 4-hydroxy-atorvastatin-acid / para-hydroxy-atorvastatin acid [extracellular]
   Genes: ENSFCAG00000014380
   Evidence: PMID 17470524, 16258024

114. efflux of 4-hydroxy-atorvastatin-acid into portal blood (4HATVACIDtep)
   4-hydroxy-atorvastatin-acid / para-hydroxy-atorvastatin acid [cytosol] ⇌ 4-hydroxy-atorvastatin-acid / para-hydroxy-atorvastatin acid [extracellular]
   Evidence: PMID 14531725, 9804052, 12036392, 18720283

115. conversion of 4-hydroxy-atorvastatin-lactone to its acid form in hepatocytes (4HATVLAChc)
   ATP + 4-hydroxy-atorvastatin-acid / para-hydroxy-atorvastatin acid → AMP + PPi + 4-hydroxy-atorvastatin-lactone / para-hydroxy-atorvastatin lactone  (cytosol)
   Evidence: PMID 11038166, 14531725, 11950779

116. conversion of 4-hydroxy-atorvastatin-lactone to its acid form in hepatocytes (4HATVACIDhc), EC 3.1.1.2
   H2O + 4-hydroxy-atorvastatin-lactone / para-hydroxy-atorvastatin lactone → H+ + 4-hydroxy-atorvastatin-acid / para-hydroxy-atorvastatin acid  (cytosol)
   Genes: ENSFCAG00000008297
   Evidence: PMID 11038166, 14531725, 11950779

117. 4HATVACIDitr
   4-hydroxy-atorvastatin-acid / para-hydroxy-atorvastatin acid [endoplasmic reticulum] ⇌ 4-hydroxy-atorvastatin-acid / para-hydroxy-atorvastatin acid [cytosol]

118. efflux of 4-hydroxy-atorvastatin-lactone into bile (4HATVLACteb)
   ATP [cytosol] + H2O [cytosol] + 4-hydroxy-atorvastatin-lactone / para-hydroxy-atorvastatin lactone [cytosol] → ADP [cytosol] + H+ [cytosol] + Pi [cytosol] + 4-hydroxy-atorvastatin-lactone / para-hydroxy-atorvastatin lactone [extracellular]
   Genes: ENSFCAG00000014380
   Evidence: PMID 17470524, 16258024

119. efflux of 4-hydroxy-atorvastatin-lactone into portal blood (4HATVLACtep)
   4-hydroxy-atorvastatin-lactone / para-hydroxy-atorvastatin lactone [cytosol] ⇌ 4-hydroxy-atorvastatin-lactone / para-hydroxy-atorvastatin lactone [extracellular]
   Evidence: PMID 14531725, 9804052, 12036392, 18720283

120. uptake of 4-hydroxy-atorvastatin-lactone into hepatocytes (4HATVLACthc)
   HCO3- [cytosol] + 4-hydroxy-atorvastatin-lactone / para-hydroxy-atorvastatin lactone [extracellular] ⇌ HCO3- [extracellular] + 4-hydroxy-atorvastatin-lactone / para-hydroxy-atorvastatin lactone [cytosol]
   Genes: ENSFCAG00000011940 or ENSFCAG00000022935
   Evidence: PMID 21942630

121. 4HATVLACitr
   4-hydroxy-atorvastatin-lactone / para-hydroxy-atorvastatin lactone [endoplasmic reticulum] ⇌ 4-hydroxy-atorvastatin-lactone / para-hydroxy-atorvastatin lactone [cytosol]

122. uptake of 6-epi-pravastatin by hepatocytes (6EPVSthc)
   HCO3- [cytosol] + 6-epipravastatin [extracellular] ⇌ HCO3- [extracellular] + 6-epipravastatin [cytosol]
   Genes: ENSFCAG00000011940 or ENSFCAG00000022935
   Evidence: PMID 17177112

123. efflux of 6-epipravastatin into bile (6EPSteb)
   ATP [cytosol] + H2O [cytosol] + 6-epipravastatin [cytosol] → ADP [cytosol] + H+ [cytosol] + Pi [cytosol] + 6-epipravastatin [extracellular]
   Genes: ENSFCAG00000006114 or ENSFCAG00000014380
   Evidence: PMID 16714062, 17177112

124. 6-epi-pravastatin exit into portal blood (6EPVStep)
   6-epipravastatin [cytosol] ⇌ 6-epipravastatin [extracellular]
   Evidence: PMID 11192473

125. uptake of atorvastatin-lactone into hepatocytes (ATVLACThc)
   HCO3- [cytosol] + atorvastatin-lactone [extracellular] ⇌ HCO3- [extracellular] + atorvastatin-lactone [cytosol]
   Genes: ENSFCAG00000011940 or ENSFCAG00000022935
   Evidence: PMID 21942630

126. passive diffusion of atorvastatin lactone into hepatocytes (ATVLACtdhc)
   atorvastatin-lactone [extracellular] ⇌ atorvastatin-lactone [cytosol]
   Evidence: PMID 21710988, 14531725

127. ATVLACitr
   atorvastatin-lactone [cytosol] ⇌ atorvastatin-lactone [endoplasmic reticulum]

128. oxidation of atorvastatin lactone to 2-hydroxy-atorvastatin-lactone in hepatocytes (2HATVLACOXDhc), EC 1.14.13.-, 1.14.14.1
   H+ + NADPH + O2 + atorvastatin-lactone → H2O + NADP+ + 2-hydroxy-atorvastatin-lactone / ortho-hydroxy-atorvastatin lactone  (endoplasmic reticulum)
   Genes: ENSFCAG00000023135 or ENSFCAG00000040455 or ENSFCAG00000046713
   Evidence: PMID 14531725, 9804052, 12036392, 15998357, 16388406, 18720283

129. oxidation of atorvastatin lactone to 4-hydroxy-atorvastatin-lactone in hepatocytes (4HATVLACOXDhc), EC 1.14.13.-, 1.14.14.1
   H+ + NADPH + O2 + atorvastatin-lactone → H2O + NADP+ + 4-hydroxy-atorvastatin-lactone / para-hydroxy-atorvastatin lactone  (endoplasmic reticulum)
   Genes: ENSFCAG00000023135 or ENSFCAG00000040455 or ENSFCAG00000046713
   Evidence: PMID 14531725, 9804052, 12036392, 15998357, 16388406, 18720283

130. glucuronidation of atorvastatin lactone to atorvastain lactone ether glucuronide (G3) in hepatocytes (ATVLACGLCURhc), EC 2.4.1.17
   UDP-glucuronate + atorvastatin-lactone → H+ + UDP + atorvastatin-lactone-ether-glucuronide / G3  (endoplasmic reticulum)
   Genes: ENSFCAG00000009700
   Evidence: PMID 17470524

131. spontaneous conversion of atorvastain lactone ether glucuronide (G3) to atorvastatin-lactone in hepatocytes (ATVLAChr)
   H2O + atorvastatin-lactone-ether-glucuronide / G3 → glucuronate + atorvastatin-lactone  (endoplasmic reticulum)
   Evidence: PMID 17470524

132. cerivastatin uptake by hepatocytes (CRVSthc)
   HCO3- [cytosol] + cerivastatin [extracellular] ⇌ HCO3- [extracellular] + cerivastatin [cytosol]
   Genes: ENSFCAG00000022935
   Evidence: PMID 20516252

133. cerivastatin uptake by enterocytes (CRVStu)
   cerivastatin [extracellular] ⇌ cerivastatin [cytosol]
   Evidence: PMID 10976657

134. CRVSitr
   cerivastatin [cytosol] ⇌ cerivastatin [endoplasmic reticulum]

135. demethylation of cerivastatin to M1 in hepatocytes (CRVSM1hc), EC 1.14.14.1, 1.14.13.-
   2 H+ + NADPH + O2 + SAH + cerivastatin → H2O2 + NADP+ + SAM + cerivastatin-M1  (endoplasmic reticulum)
   Genes: ENSFCAG00000023135 or ENSFCAG00000040455 or ENSFCAG00000046713
   Evidence: PMID 12433802, 9172950, 10976657, 20739906, 9804052, 11129127

136. hydroxylation of cerivastatin-M1 to M24 in hepatocytes (CRVS1M24hc), EC 1.14.14.1, 1.14.13.-
   H+ + NADPH + O2 + cerivastatin-M1 → H2O + NADP+ + cerivastatin-M24  (endoplasmic reticulum)
   Genes: ENSFCAG00000023135 or ENSFCAG00000040455 or ENSFCAG00000046713
   Evidence: PMID 10976657, 12433802, 9172950, 20739906, 9804052, 11129127

137. CRVSM24itr
   cerivastatin-M24 [endoplasmic reticulum] ⇌ cerivastatin-M24 [cytosol]

138. exit of cerivastatin-M24 into hepatic vein (CRVSM24tev)
   cerivastatin-M24 [cytosol] ⇌ cerivastatin-M24 [extracellular]
   Evidence: PMID 10976657

139. glucuronidation of cerivastatin-M1 (CVM1GLUChc), EC 2.4.1.17
   UDP-glucuronate + cerivastatin-M1 → H+ + UDP + cerivastatin-M1-glucuronide  (endoplasmic reticulum)
   Genes: ENSFCAG00000009700
   Evidence: PMID 9172950, 11950779, 15801541

140. beta-glucuronidase of cerivastatin-M1-glucuronide to M1 form (CRVSM1hr), EC 3.2.1.31
   H2O + cerivastatin-M1-glucuronide → glucuronate + cerivastatin-M1  (endoplasmic reticulum)
   Genes: ENSFCAG00000006928
   Evidence: PMID 9172950, 11950779, 15801541

141. spontaneous conversion of glucuronide to cerivastatin-M22 in hepatocytes (CRVSM22hc)
   SAM + cerivastatin-M1-glucuronide → glucuronate + H+ + SAH + cerivastatin-M22  (endoplasmic reticulum)
   Evidence: PMID 9172950, 11950779, 15801541

142. CRVSM22itr
   cerivastatin-M22 [endoplasmic reticulum] ⇌ cerivastatin-M22 [cytosol]

143. de-lactonization of cerivastatin-M22 to cerivastatin-M1 in hepatocytes (CRVSM1SPhc)
   H+ + H2O + SAH + cerivastatin-M22 → SAM + cerivastatin-M1  (cytosol)
   Evidence: PMID 9172950, 11950779, 15801541

144. exit of cerivastatin-M1 into hepatic vein (CRVS1tev)
   cerivastatin-M1 [cytosol] ⇌ cerivastatin-M1 [extracellular]
   Evidence: PMID 10976657

145. uptake of fluvastatin by enterocytes (FVStu)
   HCO3- [cytosol] + fluvastatin [extracellular] ⇌ HCO3- [extracellular] + fluvastatin [cytosol]
   Genes: ENSFCAG00000011940

146. efflux of fluvastatin into bile for excretion into faeces (FVSteb)
   ATP [cytosol] + H2O [cytosol] + fluvastatin [cytosol] → ADP [cytosol] + H+ [cytosol] + Pi [cytosol] + fluvastatin [extracellular]
   Evidence: PMID 16046661, 16026004, 11368292

147. efflux of fluvastatin from enterocytes into portal blood (FVStep)
   fluvastatin [cytosol] ⇌ fluvastatin [extracellular]
   Evidence: PMID 11368292

148. threo isomer formation of fluvastatin (THRFVShc)
   fluvastatin → threo-isomer of fluvastain  (cytosol)
   Evidence: PMID 8104114

149. exit of threo-isomer of fluvastain into hepatic vein for excretion in urine (THRFVStev)
   threo-isomer of fluvastain [cytosol] ⇌ threo-isomer of fluvastain [extracellular]
   Evidence: PMID 8104114, 11368292

150. FVSitx
   fluvastatin [cytosol] ⇌ fluvastatin [peroxisome]

151. formation of deoxy-fluvastatin-dinor (DEOXFVShc), EC 1.3.3.6, 4.2.1.17, 1.1.1.35, 2.3.1.16
   CoA + H2O + NAD+ + fluvastatin → acetyl-CoA + H+ + H2O2 + NADH + deoxy-fluvastatin-dinor  (peroxisome)
   Genes: ENSFCAG00000005765 or ENSFCAG00000007134 or ENSFCAG00000008425 or ENSFCAG00000012872
   Evidence: PMID 9804052, 8104114

152. DEOXFVSitx
   deoxy-fluvastatin-dinor [cytosol] ⇌ deoxy-fluvastatin-dinor [peroxisome]

153. FVSCOAhc
   ATP + CoA + fluvastatin → AMP + PPi + fluvastatin-CoA form  (cytosol)

154. FVSCOAitx
   fluvastatin-CoA form [cytosol] ⇌ fluvastatin-CoA form [peroxisome]

155. beta oxidation (4 cycles) & CYP oxidation of fluvastatin-CoA to des-isoproylpropionic-acid-fluvastatin-CoA in hepatocytes (PROFVSCOAhc), EC 1.3.3.6, 4.2.1.17, 1.1.1.35, 2.3.1.16, 1.14.13.-
   4 CoA + 2 H2O + 4 NAD+ + NADPH + 2 O2 + fluvastatin-CoA form → 4 acetyl-CoA + 3 H+ + 2 H2O2 + 4 NADH + NADP+ + des-isoproylpropionic-acid-fluvastatin-CoA  (peroxisome)
   Genes: ENSFCAG00000005765 or ENSFCAG00000007134 or ENSFCAG00000008425 or ENSFCAG00000012872
   Evidence: PMID 9804052, 8104114

156. PROFVSCOAitx
   des-isoproylpropionic-acid-fluvastatin-CoA [peroxisome] ⇌ des-isoproylpropionic-acid-fluvastatin-CoA [cytosol]

157. thioesterase/ hydrolase for release of des-isoproylpropionic-acid-fluvastatin in hepatocytes (PROFVShc)
   H2O + 2 SAM + des-isoproylpropionic-acid-fluvastatin-CoA → CoA + 2 H+ + 2 SAH + des-isoproylpropionic-acid-fluvastatin  (cytosol)
   Evidence: PMID 9804052, 8104114

158. exit of des-isoproylpropionic-acid-fluvastatin into hepatic vein (PROFVStev)
   des-isoproylpropionic-acid-fluvastatin [cytosol] ⇌ des-isoproylpropionic-acid-fluvastatin [extracellular]
   Evidence: PMID 8104114, 11368292

159. FVSitr
   fluvastatin [cytosol] ⇌ fluvastatin [endoplasmic reticulum]

160. oxidation of fluvastatin to 5-hydroxy-fluvastatin in hepatocytes (5OHFVShc), EC 1.14.13.-, 1.14.14.1
   H+ + NADPH + O2 + fluvastatin → H2O + NADP+ + 5-hydroxy-fluvastatin  (endoplasmic reticulum)
   Genes: ENSFCAG00000023135 or ENSFCAG00000026110 or ENSFCAG00000040455 or ENSFCAG00000046713
   Evidence: PMID 10064574, 11368292, 8104114, 9804052

161. glucuronidation of 5-hydroxy-fluvastatin (5OHFVSGLUhc)
   UDP-glucuronate + 5-hydroxy-fluvastatin → H+ + UDP + 5-hydroxy-fluvastatin-glucuronide  (endoplasmic reticulum)
   Evidence: PMID 8104114

162. 5OHFVSGLUitr
   5-hydroxy-fluvastatin-glucuronide [cytosol] ⇌ 5-hydroxy-fluvastatin-glucuronide [endoplasmic reticulum]

163. glucuronidation of 6-hydroxy-fluvastatin (6OHFVSGLUhc)
   UDP-glucuronate + 5-hydroxy-fluvastatin → H+ + UDP + 6-hydroxy-fluvastatin-glucuronide  (endoplasmic reticulum)
   Evidence: PMID 8104114

164. 6OHFVSGLUitr
   6-hydroxy-fluvastatin-glucuronide [cytosol] ⇌ 6-hydroxy-fluvastatin-glucuronide [endoplasmic reticulum]